Photosystem I in Sulfuritortus calidifontis J1A

Genome GCF_003967275.1 (Betaproteobacteria); 1 of 17 orthologous groups present.

- Ycf37, Photosystem I assembly protein Ycf37, contains TPR repeats (COG5714): EL388_RS07705 (WP_126461920.1, 361 aa)
Not found in this genome: PsaA (COG5701), PsaB (COG5702), PsaC (COG5703), PsaD (COG5704), PsaE (COG5705), PsaF (COG5706), PsaI (COG5707), PsaJ (COG5708), PsaK (COG5709), PsaL (COG5710), PsaM (COG5711), Ycf4 (COG5712), Ycf3 (COG5713), Ycf33 (COG5715), LHCA5 (COG5743), PsaX (COG5745)
